MAPK signaling pathway - fly - Leptopilina boulardi
KEGG pathway lbd04013
Organism: Leptopilina boulardi (Eukaryotes > Animals > Insects > Hymenoptera)
Derived from the reference map by orthology, which does not show that the pathway is active here.
Only part of this genome's gene assignments is listed here.
Class: Environmental Information Processing > Signal transduction

Interactions and regulation (reference wiring, genes placed by orthology):
- Key: -> activation, -| inhibition, => induced expression, =| repressed expression, --- binding, -+- dissociation, ..> indirect effect, -/- lost interaction, ... state change.
- vn -> Egfr
- Egfr -> Shc; dos
- Shc -> Sos
- Sos -> Ras85D
- Ras85D -> Raf
- Raf --- 14-3-3zeta
- Raf phosphorylates Dsor1
- Dsor1 phosphorylates rl
- rl -| aop (phosphorylation)
- aop =| 127277171 [PROX1]; 127278391 [LZ]
- 127278391 [LZ] => 127277171 [PROX1]
- 127289320 [KEK1] -| Egfr
- vap -| Ras85D
- 127281995 [PTPN11] -> drk; dos
- drk -> dos; Sos
- RasGAP1 -| Ras85D
- mts dephosphorylates ksr and Raf
- ksr --- 14-3-3zeta
- msk -> rl
- emb -| aop
- 127288114 [SIAH1] --- ebi
- 127288114 [SIAH1] -> eff
- eff -| ttk (ubiquitination)
- ttk =| 127278391 [LZ]
- Mtl/127277083 [RAC1] -> msn; 127280963 [MAP3K9]
- msn phosphorylates 127280963 [MAP3K9] and 127280907 [MAP3K7]
- msn --- Traf6
- Traf6 --- 127280907 [MAP3K7]
- 127280907 [MAP3K7] phosphorylates 127285115 [MAP2K7] and Mkk4
- Mkk4 phosphorylates bsk
- bsk phosphorylates Jra
- bsk -| aop (phosphorylation)
- 127285115 [MAP2K7] phosphorylates bsk
- 127280963 [MAP3K9] phosphorylates 127285115 [MAP2K7]
- 127284956 [PPM1B] -| 127280963 [MAP3K9]; 127280907 [MAP3K7] (dephosphorylation)
- Cka --- bsk; 127285115 [MAP2K7]; Jra
- CYLD -> Traf6
- Mekk1 phosphorylates lic
- lic phosphorylates 127279560 [P38]
- 127279560 [P38] phosphorylates Atf-2 and Mef2
- 127279560 [P38] => bi (indirect effect)
- Atf-2 => Duox
- Mef2 => Sod2
- Ask1 phosphorylates lic
- 127280907 [MAP3K7] phosphorylates lic
- 127280963 [MAP3K9] phosphorylates lic
- tkv/127288813 [BMPR1B] ..> 127279560 [P38]

Genes:
- Sos (127282493): son of sevenless [K03099]
- Traf6 (127281180): TNF receptor-associated factor 6 [K03175; EC 2.3.2.27]
- aop (127276933): ets DNA-binding protein pokkuri [K03211]
- vap (127282068): Ras GTPase-activating protein 1 [K04352]
- Egfr (127284173): epidermal growth factor receptor isoform X1 [K04361; EC 2.7.10.1]
- drk (127278751): growth factor receptor-bound protein 2 [K04364]
- Raf (127276695): raf homolog serine/threonine-protein kinase Raf [K04365; EC 2.7.11.1]
- Dsor1 (127285676): dual specificity mitogen-activated protein kinase kinase dSOR1 [K04368; EC 2.7.12.2]
- rl (127287649): mitogen-activated protein kinase 1 [K04371; EC 2.7.11.24]
- mts (127285179): serine/threonine-protein phosphatase 2A catalytic subunit alpha isoform [K04382; EC 3.1.3.16]
- 127277083: ras-like GTP-binding protein RhoL [K04392]
- Mtl (127281079): ras-related C3 botulinum toxin substrate 1 [K04392]
- 127280963: mitogen-activated protein kinase kinase kinase 11-like [K04417; EC 2.7.11.25]
- Ask1 (127288168): mitogen-activated protein kinase kinase kinase 15 isoform X1 [K04426; EC 2.7.11.25]
- 127280907: mitogen-activated protein kinase kinase kinase 7-like [K04427; EC 2.7.11.25]
- Mekk1 (127284652): mitogen-activated protein kinase kinase kinase 4 isoform X1 [K04428; EC 2.7.11.25]
- Mkk4 (127277763): dual specificity mitogen-activated protein kinase kinase 4 isoform X1 [K04430; EC 2.7.12.2]
- 127285115: dual specificity mitogen-activated protein kinase kinase 7-like [K04431; EC 2.7.12.2]
- lic (127288230): dual specificity mitogen-activated protein kinase kinase 3 [K04432; EC 2.7.12.2]
- bsk (127277244): stress-activated protein kinase JNK isoform X1 [K04440; EC 2.7.11.24]
- 127279560: mitogen-activated protein kinase p38b-like isoform X1 [K04441; EC 2.7.11.24]
- Jra (127290486): transcription factor Jun [K04448]
- Atf-2 (127279534): cyclic AMP-dependent transcription factor ATF-2 [K04450]
- 127284956: protein phosphatase 1B isoform X1 [K04461; EC 3.1.3.16]
- 127288114: E3 ubiquitin-protein ligase SIAH1-like [K04506; EC 2.3.2.27]
- ebi (127283995): F-box-like\/WD repeat-containing protein TBL1XR1-B [K04508]
- Sod2 (127284256): superoxide dismutase, Fe-Mn family [K04564; EC 1.15.1.1]
- Src64B (127283518): tyrosine-protein kinase Src64B isoform X1 [K05704; EC 2.7.10.2]
- Shc (127277360): SHC-transforming protein 1 [K06279]
- eff (127281511): ubiquitin-conjugating enzyme E2 D [K06689; EC 2.3.2.23]
- 127281995: tyrosine-protein phosphatase corkscrew-like isoform X1 [K07293; EC 3.1.3.48]
- Btk29A (127281425): tyrosine-protein kinase Btk29A isoform X1 [K07364; EC 2.7.10.2]
- Ras85D (127288652): ras-like protein 1 [K07827]
- tll (127278349): nuclear receptor subfamily 2 group E member 1 [K08545]
- 127284742: protein dissatisfaction-like isoform X1 [K08545]
- CYLD (127283648): ubiquitin carboxyl-terminal hydrolase CYLD [K08601; EC 3.4.19.12]
- msn (127276875): traf2 and NCK-interacting protein kinase [K08840; EC 2.7.11.1]
- Src42A (127288725): tyrosine-protein kinase Src42A isoform X1 [K08892; EC 2.7.10.2]
- ttk (127277034): tramtrack [K09237]
- Mef2 (127291179): myocyte-specific enhancer factor 2 isoform X1 [K09260]
- bi (127289895): optomotor-blind protein-like isoform X1 [K10176]
- tsl (127286543): torso-like protein [K12377]
- RasGAP1 (127280373): Ras GTPase-activating protein 3 [K12380]
- Duox (127287382): dual oxidase [K13411; EC 1.6.3.1, 1.11.1.-]
- 127288813: bone morphogenetic protein receptor type-1B-like [K13578; EC 2.7.11.30]
- tkv (127290645): bone morphogenetic protein receptor type-1B-like [K13578; EC 2.7.11.30]
- emb (127277788): exportin-1 [K14290]
- 14-3-3zeta (127283176): 14-3-3 protein beta/theta/zeta [K16197]
- vn (127285722): protein vein [K16690]
- Cka (127280885): striatin-3 [K17608]
- ksr (127289100): kinase suppressor of Ras 2 [K18529; EC 2.7.11.1]
- 127277171: prospero homeobox 1 [K20211]
- 127278391: protein lozenge-like isoform X1 [K20214]
- msk (127282054): importin-7 [K20223]
- 127289320: kekkon-1 [K20230]
- dos (127284561): protein daughter of sevenless [K20231]
- ave (127277063): sterile alpha motif domain-containing protein 10/12 [K28209]
